L-isoleucine biosynthesis in Flexibacter flexilis DSM 6793

Class: Amino-acid biosynthesis. Proteins placed by automatic annotation (unreviewed entries).

Sub-pathway: L-isoleucine from 2-oxobutanoate
Step 4 of 4: branched-chain-amino-acid transaminase (EC 2.6.1.42). Genes: SAMN05421780_10946 (A0A1I1LMX6)
  L-leucine + 2-oxoglutarate = 4-methyl-2-oxopentanoate + L-glutamate [RHEA:18321]
  L-valine + 2-oxoglutarate = 3-methyl-2-oxobutanoate + L-glutamate [RHEA:24813]
  L-isoleucine + 2-oxoglutarate = (S)-3-methyl-2-oxopentanoate + L-glutamate [RHEA:24801]
